Urea degradation in Streptomyces clavuligerus

Class: Nitrogen metabolism. Proteins placed by automatic annotation (unreviewed entries).

Sub-pathway: CO(2) and NH(3) from urea (urease route)
Step 1 of 1: urease (EC 3.5.1.5). Genes: ureAB (SCLAV_4473, E2Q812), ureC (SCLAV_4474, E2Q813), ureC (SCLAV_0522, E2Q9H8), ureB (SCLAV_0523, E2Q9H9), ureA (SCLAV_0524, E2Q9I0)
  urea + 2 H2O + H(+) = hydrogencarbonate + 2 NH4(+) [RHEA:20557]
